EMBL GEMs Enterococcus pseudoavium NBRC 100491: Glycine and Serine Metabolism
Organism: Enterococcus pseudoavium NBRC 100491
10 reactions and 13 genes.
The model file names no subsystems; reactions are grouped by the subsystem or pathway that their identifiers have in BiGG, VMH, KEGG or MetaCyc, so a group may be only a fragment of its pathway.

1. D-serine dehydrogenase (DSERDHr)
   NADP+ + D-Serine <=> 2-Aminomalonate semialdehyde + H+ + NADPH  (cytosol)
   Genes: WP_067623207.1

2. L-serine dehydrogenase (LSERDHr), EC 1.1.1.276
   NADP+ + L-Serine <=> 2-Aminomalonate semialdehyde + H+ + NADPH  (cytosol)
   Genes: WP_067623207.1

3. Glycerate kinase (GLYCK2), EC 2.7.1.31
   ATP + (R)-Glycerate => D-Glycerate 2-phosphate + ADP + H+  (cytosol)
   Genes: WP_067626474.1

4. Phosphoglycerate dehydrogenase (PGCD), EC 1.1.1.95
   3-Phospho-D-glycerate + NAD+ => 3-Phosphohydroxypyruvate + H+ + NADH  (cytosol)
   Genes: WP_067623856.1 or WP_067624698.1 or WP_067626806.1 or WP_067628255.1

5. Phosphoserine transaminase (PSERT), EC 2.6.1.52
   3-Phosphohydroxypyruvate + L-Glutamate => 2-Oxoglutarate + O-Phospho-L-serine  (cytosol)
   Genes: WP_067626808.1

6. Phosphoserine phosphatase (L-serine) (PSP_L), EC 3.1.3.3
   H2O + O-Phospho-L-serine => Phosphate + L-Serine  (cytosol)
   Genes: WP_067627075.1

7. Glycine hydroxymethyltransferase, reversible (GHMT2r), EC 2.1.2.1
   L-Serine + 5,6,7,8-Tetrahydrofolate <=> Glycine + H2O + 5,10-Methylenetetrahydrofolate  (cytosol)
   Genes: WP_067623193.1

8. Glycine C-acetyltransferase (GLYAT), EC 2.3.1.37
   Acetyl-CoA + Glycine <=> L-2-Amino-3-oxobutanoate + CoA  (cytosol)
   Genes: WP_067621611.1

9. L-serine deaminase (SERD_L), EC 4.3.1.19
   L-Serine => Ammonium + Pyruvate  (cytosol)
   Genes: WP_067627317.1 and WP_067627319.1

10. L-threonine dehydrogenase (THRD), EC 1.1.1.103
   NAD+ + L-Threonine => L-2-Amino-3-oxobutanoate + H+ + NADH  (cytosol)
   Genes: WP_067626103.1